CDP-diacylglycerol biosynthesis in Jeotgalibacillus alimentarius

Class: Phospholipid metabolism. Proteins placed by automatic annotation (unreviewed entries).

Sub-pathway: CDP-diacylglycerol from sn-glycerol 3-phosphate
Step 3 of 3: phosphatidate cytidylyltransferase (EC 2.7.7.41). Genes: KP77_18790 (A0A0C2S996)
  a 1,2-diacyl-sn-glycero-3-phosphate + CTP + H(+) = a CDP-1,2-diacyl-sn-glycerol + diphosphate [RHEA:16229]
